Mismatch repair - Thiorhodovibrio litoralis
KEGG pathway tlr03430
Organism: Thiorhodovibrio litoralis (Prokaryotes > Bacteria > other Gammaproteobacteria > Thiorhodovibrio)
Derived from the reference map by orthology, which does not show that the pathway is active here.
Class: Genetic Information Processing > Replication and repair

Genes:
- mutS (Thiosp_00945): DNA mismatch repair protein MutS [K03555]
- mutL (Thiosp_03779): DNA mismatch repair protein MutL [K03572]
- uvrD (Thiosp_01549): DNA helicase II [K03657; EC 5.6.2.4]
- sbcB (Thiosp_04694): Exodeoxyribonuclease I [K01141; EC 3.1.11.1]
- xseA (Thiosp_01185): Exodeoxyribonuclease 7 large subunit [K03601; EC 3.1.11.6]
- xseB (Thiosp_00209): Exodeoxyribonuclease 7 small subunit [K03602; EC 3.1.11.6]
- recJ (Thiosp_01126): Single-stranded-DNA-specific exonuclease RecJ [K07462; EC 3.1.-.-]
- ssb_1 (Thiosp_01895): Helix-destabilizing protein [K03111]
- ssb_2 (Thiosp_01992): Helix-destabilizing protein [K03111]
- dnaE (Thiosp_01104): DNA polymerase III subunit alpha [K02337; EC 2.7.7.7]
- dnaN (Thiosp_00002): DNA polymerase III subunit beta [K02338; EC 2.7.7.7]
- dnaX (Thiosp_00789): DNA polymerase III subunit tau [K02343; EC 2.7.7.7]
- holA (Thiosp_02958): DNA polymerase III subunit delta [K02340; EC 2.7.7.7]
- holB (Thiosp_03757): DNA polymerase III subunit delta' [K02341; EC 2.7.7.7]
- polC_1 (Thiosp_02393): DNA polymerase III PolC-type [K02342; EC 2.7.7.7]
- dnaQ (Thiosp_02830): DNA polymerase III subunit epsilon [K02342; EC 2.7.7.7]
- polC_2 (Thiosp_03559): DNA polymerase III PolC-type [K02342; EC 2.7.7.7]
- holC (Thiosp_04658): DNA polymerase III subunit chi [K02339; EC 2.7.7.7]
- ligA_2 (Thiosp_04230): DNA ligase [K01972; EC 6.5.1.2]
